7,8-dihydroneopterin triphosphate biosynthesis in Candidatus Thiodictyon syntrophicum

Class: Cofactor biosynthesis. Proteins placed by automatic annotation (unreviewed entries).

Sub-pathway: 7,8-dihydroneopterin triphosphate from GTP
Step 1 of 1: GTP cyclohydrolase I (EC 3.5.4.16). Genes: folE (THSYN_22445, A0A2K8UCW6), folE2 (THSYN_28165, A0A2K8UFW5)
  GTP + H2O = 7,8-dihydroneopterin 3'-triphosphate + formate + H(+) [RHEA:17473]
